Pathway: DNA replication - Weissella tructae WS08
KEGG pathway wce03030
Organism: Weissella tructae WS08 (Prokaryotes > Bacteria > Bacilli > Weissella)
The steps and any description are KEGG's general ones. This genome's genes are matched to them by orthology.
Only part of this genome's gene assignments is listed here.
Class: Genetic Information Processing > Replication and repair

A complex network of interacting proteins and enzymes is required for DNA replication. Generally, DNA replication follows a multistep enzymatic pathway. At the DNA replication fork, a DNA helicase (DnaB or MCM complex) precedes the DNA synthetic machinery and unwinds the duplex parental DNA in cooperation with the SSB or RPA. On the leading strand, replication occurs continuously in a 5 to 3 direction, whereas on the lagging strand, DNA replication occurs discontinuously by synthesis and joining of short Okazaki fragments. In prokaryotes, the leading strand replication apparatus consists of a DNA polymerase (pol III core), a sliding clamp (beta), and a clamp loader (gamma delta complex). The DNA primase (DnaG) is needed to form RNA primers. Normally, during replication of the lagging-strand DNA template, an RNA primer is removed either by an RNase H or by the 5 to 3 exonuclease activity of DNA pol I, and the DNA ligase joins the Okazaki fragments. In eukaryotes, three DNA polymerases (alpha, delta, and epsilon) have been identified. DNA primase forms a permanent complex with DNA polymerase alpha. PCNA and RFC function as a clamp and a clamp loader. FEN 1 and RNase H1 remove the RNA from the Okazaki fragments and DNA ligase I joins the DNA.

Genes
- WS08_0599: DNA ligase [K01972; EC 6.5.1.2]
- WS08_0089: DnaC protein [K02314; EC 5.6.2.3]
- WS08_0489: DNA primase [K02316; EC 2.7.7.101]
- WS08_0499: DNA-directed DNA polymerase [K02335; EC 2.7.7.7]
- WS08_0743: DNA-directed DNA polymerase [K02337; EC 2.7.7.7]
- WS08_0004: DNA polymerase III subunit beta [K02338; EC 2.7.7.7]
- WS08_0410: DNA polymerase III subunit delta [K02340; EC 2.7.7.7]
- WS08_1106: DnaX_1 protein [K02341; EC 2.7.7.7]
- WS08_0207: DNA polymerase III, epsilon subunit [K02342; EC 2.7.7.7]
- WS08_1112: DNA-directed DNA polymerase [K02343; EC 2.7.7.7]
- WS08_0049: Single-stranded DNA-binding protein [K03111]
- WS08_1263: Ribonuclease H [K03469; EC 3.1.26.4]
- WS08_0449: Ribonuclease HII [K03470; EC 3.1.26.4]
- WS08_0126: DNA polymerase III PolC-type [K03763; EC 2.7.7.7]
